# Galactose metabolism - Sinorhizobium sp. CCBAU 05631
KEGG pathway sino00052
Organism: Sinorhizobium sp. CCBAU 05631 (Prokaryotes > Bacteria > Alphaproteobacteria > Sinorhizobium)
Projected from a reference pathway through KEGG orthologs, so not all of it need apply to this organism.
Class: Metabolism > Carbohydrate metabolism

[UDP-Galf biosynthesis, UDP-Glc => UDP-Galf (module M01004, complete in this genome)]
1) UDP-glucose <=> UDP-alpha-D-galactose (R00291, EC 5.1.3.2). Catalysed by UDP-glucose 4-epimerase: SS05631_c13910, SS05631_c01820, SS05631_c41400, SS05631_b55570.
2) UDP-alpha-D-galactose <=> UDP-alpha-D-galactofuranose (R00505, EC 5.4.99.9). Catalysed by UDP-galactopyranose mutase: SS05631_c02800.

[Further reactions]
- D-Galactose <=> alpha-D-Galactose (R10619, EC 5.1.3.3). Catalysed by aldose 1-epimerase: SS05631_c35990.
- 2-Dehydro-3-deoxy-D-galactonate => 2-Dehydro-3-deoxy-6-phospho-D-galactonate. ATP + 2-Dehydro-3-deoxy-D-galactonate <=> ADP + 2-Dehydro-3-deoxy-6-phospho-D-galactonate (R03387, EC 2.7.1.58). Catalysed by 2-dehydro-3-deoxygalactonokinase: SS05631_c05290.
- 2-Dehydro-3-deoxy-6-phospho-D-galactonate => D-Glyceraldehyde 3-phosphate. 2-Dehydro-3-deoxy-6-phospho-D-galactonate <=> Pyruvate + D-Glyceraldehyde 3-phosphate (R01064, EC 4.1.2.21). Catalysed by 2-dehydro-3-deoxyphosphogalactonate aldolase: SS05631_c05280.
- Galactitol => D-Tagatose. Galactitol + NAD+ <=> D-Tagatose + NADH + H+ (R02928, EC 1.1.1.16). Catalysed by galactitol 2-dehydrogenase / sorbitol dehydrogenase: SS05631_c25770.
- D-Galactose => D-Galactono-1,4-lactone. D-Galactose + NAD+ <=> D-Galactono-1,4-lactone + NADH + H+ (R01094, EC 1.1.1.48). Catalysed by D-galactose 1-dehydrogenase: SS05631_c08890; galactose dehydrogenase: SS05631_c05300.
- D-Galactose => D-Galactono-1,4-lactone. D-Galactose + NADP+ <=> D-Galactono-1,4-lactone + NADPH + H+ (R01097, EC 1.1.1.120, 1.1.1.48). Catalysed by D-galactose 1-dehydrogenase: SS05631_c08890; galactose dehydrogenase: SS05631_c05300.
- Lactose => alpha-D-Glucose + D-Galactose. Lactose + H2O <=> alpha-D-Glucose + D-Galactose (R01678, EC 3.2.1.23). Catalysed by beta-galactosidase: SS05631_b50390.
- alpha-D-Glucose <=> alpha-D-Glucose 6-phosphate. ATP + alpha-D-Glucose <=> ADP + alpha-D-Glucose 6-phosphate (R01786, EC 2.7.1.2). Catalysed by glucokinase: SS05631_c39160.
- Galactan => D-Galactose. Galactan + H2O <=> D-Galactose + Galactan (R01105, EC 3.2.1.23). Catalysed by beta-galactosidase: SS05631_b50390.
- alpha-D-Galactosyl-(1->3)-1D-myo-inositol <=> D-Galactose + myo-Inositol. alpha-D-Galactosyl-(1->3)-1D-myo-inositol + H2O <=> myo-Inositol + D-Galactose (R01194, EC 3.2.1.22). Catalysed by alpha-galactosidase: SS05631_b50480, SS05631_b50530.
- Raffinose => Sucrose. Raffinose + H2O <=> D-Galactose + Sucrose (R01103, EC 3.2.1.22). Catalysed by alpha-galactosidase: SS05631_b50480, SS05631_b50530.
- Sucrose => D-Glucose + D-Fructose. Sucrose + H2O <=> D-Fructose + D-Glucose (R00801, EC 3.2.1.20, 3.2.1.26). Catalysed by alpha-glucosidase: SS05631_c03610, SS05631_c24750; beta-fructofuranosidase: SS05631_b60680.
- Raffinose => Melibiose. Raffinose + H2O <=> Melibiose + D-Fructose (R02410, EC 3.2.1.26). Catalysed by beta-fructofuranosidase: SS05631_b60680.
- Melibiose => D-Galactose + D-Glucose. Melibiose + H2O <=> D-Galactose + D-Glucose (R01101, EC 3.2.1.22). Catalysed by alpha-galactosidase: SS05631_b50480, SS05631_b50530.
- Stachyose => D-Galactose + Raffinose. Stachyose + H2O <=> Raffinose + D-Galactose (R03634, EC 3.2.1.22). Catalysed by alpha-galactosidase: SS05631_b50480, SS05631_b50530.
- Stachyose => D-Gal alpha 1->6D-Gal alpha 1->6D-Glucose. Stachyose + H2O <=> D-Gal alpha 1->6D-Gal alpha 1->6D-Glucose + D-Fructose (R03635, EC 3.2.1.26). Catalysed by beta-fructofuranosidase: SS05631_b60680.
- D-Gal alpha 1->6D-Gal alpha 1->6D-Glucose => Melibiose + D-Galactose. D-Gal alpha 1->6D-Gal alpha 1->6D-Glucose + H2O <=> D-Galactose + Melibiose (R05549, EC 3.2.1.22). Catalysed by alpha-galactosidase: SS05631_b50480, SS05631_b50530.
- D-Glucose 1-phosphate <=> UDP-glucose. UTP + D-Glucose 1-phosphate <=> Diphosphate + UDP-glucose (R00289, EC 2.7.7.9). Catalysed by UTP--glucose-1-phosphate uridylyltransferase: SS05631_b55420, SS05631_c32730.
- D-Glucose 1-phosphate <=> alpha-D-Glucose 6-phosphate (R00959, EC 5.4.2.2). Catalysed by phosphoglucomutase: SS05631_c33250; phosphomannomutase / phosphoglucomutase: SS05631_c13920, SS05631_b58000.
- 3-beta-D-Galactosyl-sn-glycerol <=> Glycerol + D-Galactose. 3-beta-D-Galactosyl-sn-glycerol + H2O <=> D-Galactose + Glycerol (R01104, EC 3.2.1.22). Catalysed by alpha-galactosidase: SS05631_b50480, SS05631_b50530.
- Epimelibiose <=> D-Mannose + D-Galactose. Epimelibiose + H2O <=> D-Mannose + D-Galactose (R01329, EC 3.2.1.22). Catalysed by alpha-galactosidase: SS05631_b50480, SS05631_b50530.
- Melibiitol <=> D-Sorbitol + D-Galactose. Melibiitol + H2O <=> D-Sorbitol + D-Galactose (R02926, EC 3.2.1.22). Catalysed by alpha-galactosidase: SS05631_b50480, SS05631_b50530.

[Modules complete in this genome]
- UDP-Galf biosynthesis, UDP-Glc => UDP-Galf (M01004)
